Type II secretion/Type IV pili in Geomonas paludis RG22

Genome GCF_023221575.1 (Thermodesulfobacteriota); 18 of 27 orthologous groups present.

- FimT, Type IV pilus assembly protein FimT or FimU (COG4970): M1B72_RS07605 (WP_248647127.1, 164 aa), M1B72_RS18735 (WP_183345507.1, 176 aa)
- GspC, Type II secretion system/type IV pili GspC/PulC/PilP protein, contains PDZ domain (COG3031): M1B72_RS18700 (WP_183345519.1, 297 aa)
- GspD, Type II/type III secretion systems/type IV pilus secretin GspD/PulD/PilQ/YscC/InvG/EscC/HrcC,GspD/ SctC family (COG1450): M1B72_RS06140 (WP_183349007.1, 868 aa), M1B72_RS18710 (WP_183346064.1, 632 aa)
- GspE, Type II secretion system/type IV pilus assembly ATPase GspE/PulE/PilB (COG2804): M1B72_RS00830 (WP_183343848.1, 351 aa), M1B72_RS00835 (WP_183343847.1, 341 aa), M1B72_RS04230 (WP_183349839.1, 595 aa), M1B72_RS06115 (WP_183348997.1, 573 aa), M1B72_RS13170 (WP_183347394.1, 568 aa), M1B72_RS18715 (WP_183345514.1, 520 aa), M1B72_RS19995 (WP_183345027.1, 638 aa), M1B72_RS20430 (WP_183344849.1, 767 aa), M1B72_RS20940 (WP_183344653.1, 552 aa), M1B72_RS21415 (WP_183346006.1, 485 aa), M1B72_RS21580 (WP_248646814.1, 630 aa), M1B72_RS21770 (WP_183344335.1, 747 aa)
- GspF, Type II secretion system/type IV pilus membrane platform protein GspF/PulF/PilC (COG1459): M1B72_RS06110 (WP_183348995.1, 401 aa), M1B72_RS13160 (WP_183347391.1, 407 aa), M1B72_RS18720 (WP_183345512.1, 400 aa)
- GspL, Type II secretion system/type IV pilus alignment protein GspL/PulL/PilM (COG4972): M1B72_RS06120 (WP_246404935.1, 302 aa), M1B72_RS07630 (WP_183346725.1, 350 aa)
- GspM, Type II secretion system/type IV pilus alignment protein GspM/PulM/PilN (COG3166): M1B72_RS06125 (WP_183349001.1, 179 aa), M1B72_RS07635 (WP_183346724.1, 182 aa)
- GspO, Type II secretion system/type IV prepilin peptidase GspO/PulO/PilD (COG1989): M1B72_RS07560 (WP_248647118.1, 274 aa)
- GspO, Type II secretion system/type IV prepilin peptidase GspO/PulO/PilD (COG2165): M1B72_RS06145 (WP_183349009.1, 163 aa), M1B72_RS07585 (WP_248647123.1, 160 aa), M1B72_RS07595 (WP_248647125.1, 409 aa), M1B72_RS10745 (WP_183346182.1, 164 aa), M1B72_RS18730 (WP_281376667.1, 147 aa), M1B72_RS18740 (WP_183345505.1, 114 aa), M1B72_RS20545 (WP_246404522.1, 231 aa)
- ComE, Type II secretion system/DNA uptake membrane channel ComE/HofQ (COG4796): M1B72_RS07650 (WP_248647128.1, 932 aa)
- PulJ, Type II secretion system protein PulJ/XcpW (COG4795): M1B72_RS12450 (WP_183347119.1, 372 aa)
- PilO, Type II secretion system/type IV pilus alignment protein PilO (COG3167): M1B72_RS06130 (WP_183349003.1, 184 aa), M1B72_RS07640 (WP_183346723.1, 201 aa), M1B72_RS18760 (WP_183345497.1, 180 aa)
- PilE, Type IV pilus minor pilin/pseudopilin PilE (COG4968): M1B72_RS06150 (WP_183349011.1, 137 aa), M1B72_RS22260 (WP_183347385.1, 75 aa)
- PilF, Type IV pilus assembly pilotin PilF, contains TPR repeats (COG3063): M1B72_RS02010 (WP_183349289.1, 406 aa), M1B72_RS02015 (WP_183349288.1, 608 aa), M1B72_RS14835 (WP_248646412.1, 404 aa), M1B72_RS20445 (WP_183344843.1, 625 aa), M1B72_RS22235 (WP_282578104.1, 990 aa)
- PilT, Type IV pilus retraction ATPase PilT/PilU (COG2805): M1B72_RS02435 (WP_183350276.1, 387 aa), M1B72_RS13165 (WP_183347392.1, 367 aa), M1B72_RS20935 (WP_183344655.1, 357 aa), M1B72_RS21205 (WP_183344552.1, 356 aa)
- PilV, Type IV pilus minor pilin/pseudopilin PilV (COG4967): M1B72_RS07610 (WP_183346728.1, 137 aa)
- PilW, Type IV pilus minor pilin/pseudopilin PilW (COG4966): M1B72_RS07615 (WP_183346727.1, 387 aa)
- PilY1, Type IV pilus tip-associated adhesin PilY1 (COG3419): M1B72_RS06560 (WP_183346884.1, 1535 aa), M1B72_RS07580 (WP_248647122.1, 1893 aa), M1B72_RS12440 (WP_183347117.1, 1495 aa)
Not found in this genome: EpsS (COG6003), GspN (COG6001), GspS (COG6002), FimV (COG3170), PilA (COG4969), PilJ (COG6004), PilX (COG4726), PilX2 (COG6006), PilY2 (COG6005)
